folate polyglutamylation II

Organism: Zea mays
Source: CornCyc table of 20230103 (computationally predicted pathway/genome database)

Identifier: PWY-2161B-PMN
Pathway class: Folate Biosynthesis
Linked pathways: tetrahydrofolate biosynthesis II

Summary (from the reference record of this pathway):
General background: Folates represent key compounds involved in one-carbon metabolism including the biosynthesis of methionine, purines, thymidylate and panthotenate [PMID 11337394]. In general, tetrahydrofolates have a γ-linked polyglutamyl tail with up to seven residues linked to the first glutamate which are subject to ongoing synthesis and turnover [PMID 11960743]. The polyglutamyl tail has been discussed as critical pre-condition for enzyme activity; whereas in contrast to that most carriers prefer monoglutamates [PMID 11310973] About the pathway: There are two enzymes involved in this pathway, the folylpolyglutamate synthase that catalyzes the conversion of folates to polyglutamates and the γ-glutamyl hydrolase (also referred to as pteroyl-γ-glutamyl hydrolase that catalyzes the opposite reaction. Both folypolylglutamate synthase and γ-glutamyl hydrolase exist in Arabidopsis as small gene families. Three cDNA's encoded for folylpolyglutamate synthetase activity (FPGS) but did not exhibit any dihydrofolate synthetase activity (DHFS). The FPGS in generating the polyglutamylated isoforms prevent the transport of unconjugated tetrahydrofolates and process their cell-compartment-dependent biosynthesis [PMID 11752472]. The γ-glutamyl hydrolase has been shown to exist in Arabidopsis in a small family of genes that are tandemly arranged on chromosome 1. Two out of those three genes encoding for the hydrolase have been recombinant expressed and partially characterized in E. coli. They differ in terms of their cleavage pattern indicating that they may complement each other in hydrolyzing the polyglutamyl tail in vivo [PMID 15961386]. It is also interesting to notice the finding that folate deglutamylation may occur extracellularly in plants although the physiological meaning remains to be determined [PMID 8912628].

Steps:
1. a tetrahydrofolate + n-1 H2O => 5,6,7,8-tetrahydrofolate + n-1 L-glutamate (EC 3.4.19.9; RXN-3741)
   enzyme: Folatepolyglutamate(n), encoded by Zm00001eb199250, Zm00001eb353180
   follows step 2
2. a folylpolyglutamate(n) + L-glutamate + ATP => a folylpolyglutamate(n) + phosphate + ADP (EC 6.3.2.17; RXN-3742)
   enzyme: Tetrahydrofolate synthase, encoded by Zm00001eb044170, Zm00001eb299330, Zm00001eb358850, Zm00001eb404110, Zm00001eb421680

Genes (7): Zm00001eb199250, Zm00001eb353180, Zm00001eb044170, Zm00001eb299330, Zm00001eb358850, Zm00001eb404110, Zm00001eb421680
